Urea cycle in Oceanicola granulosus HTCC2516

Class: Nitrogen metabolism. Proteins placed by automatic annotation (unreviewed entries).

Sub-pathway: L-ornithine and urea from L-arginine
Step 1 of 1: arginase (EC 3.5.3.1). Genes: OG2516_04536 (Q2CCZ9)
  L-arginine + H2O = urea + L-ornithine [RHEA:20569]
